# DNA damage response > nucleotide excision repair (NER) > global genome nucleotide excision repair (GG-NER) > UV-damaged DNA-binding protein (UV-DDB) heterodimer > component DDB2

Organism: Physcomitrium patens
Source: MapMan bin assignment (PLAZA 5.0)

Genes assigned to this bin (1):
- LOC112285391 (protein DAMAGED DNA-BINDING 2)

Identifier: 14.6.1.3.2
Parent bin: DNA damage response > nucleotide excision repair (NER) > global genome nucleotide excision repair (GG-NER) > UV-damaged DNA-binding protein (UV-DDB) heterodimer
